Cellular respiration > oxidative phosphorylation > NADH dehydrogenase complex > non-core modules > component NduFS4
Vanilla planifolia, MapMan bin assignment (PLAZA 5.0)

Identifier: 2.4.1.4.3
Parent bin: Cellular respiration > oxidative phosphorylation > NADH dehydrogenase complex > non-core modules

Genes assigned to this bin (1):
- HPP92_004383
